Tetrahydrofolate biosynthesis in Sungouiella intermedia

Class: Cofactor biosynthesis. Proteins placed by automatic annotation (unreviewed entries).

Sub-pathway: 4-aminobenzoate from chorismate
Step 1 of 2: aminodeoxychorismate synthase (EC 2.6.1.85). Genes: SAMEA4029010_CIC11G00000003861 (A0A1L0GAN2)
  chorismate + L-glutamine = 4-amino-4-deoxychorismate + L-glutamate [RHEA:11672]

Sub-pathway: 7,8-dihydrofolate from 2-amino-4-hydroxy-6-hydroxymethyl-7,8-dihydropteridine diphosphate and 4-aminobenzoate
Step 1 of 2: dihydropteroate synthase (EC 2.5.1.15); 2-amino-4-hydroxy-6-hydroxymethyldihydropteridine diphosphokinase (EC 2.7.6.3). Genes: SAMEA4029010_CIC11G00000001196 (A0A1L0BKG9)
  (7,8-dihydropterin-6-yl)methyl diphosphate + 4-aminobenzoate = 7,8-dihydropteroate + diphosphate [RHEA:19949]
  6-hydroxymethyl-7,8-dihydropterin + ATP = (7,8-dihydropterin-6-yl)methyl diphosphate + AMP + H(+) [RHEA:11412]

Not placed at a step:
Other members. Genes: SAMEA4029010_CIC11G00000004924 (A0A1L0C2C0)
